A KEGG organism pathway
Organism: Molothrus ater (brown-headed cowbird) (Eukaryotes > Animals > Birds > Passeriformes)
Derived from the reference map by orthology, which does not show that the pathway is active here.
Only part of this genome's gene assignments is listed here.

[Genes]
* TYRO3 (118687454): TYRO3 protein tyrosine kinase 3 [K05116; EC 2.7.10.1]

The pathway described above: Virion - Flavivirus and Alphavirus - Molothrus ater (brown-headed cowbird)
KEGG pathway mate03264
Class: Genetic Information Processing > Information processing in viruses
